A KEGG organism pathway
Organism: Chromohalobacter canadensis (Prokaryotes > Bacteria > other Gammaproteobacteria > Chromohalobacter)
The steps and any description are KEGG's general ones. This genome's genes are matched to them by orthology.

[Reaction sequence 1 (genes listed for only part of it)]
(1) D-Glyceraldehyde 3-phosphate + Pyruvate <=> 1-Deoxy-D-xylulose 5-phosphate. Pyruvate + D-Glyceraldehyde 3-phosphate <=> 1-Deoxy-D-xylulose 5-phosphate + CO2 (R05636, EC 2.2.1.7). Catalysed by 1-deoxy-D-xylulose-5-phosphate synthase: SR908_07490.
(2) 1-Deoxy-D-xylulose 5-phosphate => 2-C-Methyl-D-erythritol 4-phosphate. 2-C-Methyl-D-erythritol 4-phosphate + NADP+ <=> 1-Deoxy-D-xylulose 5-phosphate + NADPH + H+ (R05688, EC 1.1.1.267). Catalysed by 1-deoxy-D-xylulose-5-phosphate reductoisomerase: ispC (SR908_10370).
(3) 2-C-Methyl-D-erythritol 4-phosphate => 4-(Cytidine 5'-diphospho)-2-C-methyl-D-erythritol. 2-C-Methyl-D-erythritol 4-phosphate + CTP <=> 4-(Cytidine 5'-diphospho)-2-C-methyl-D-erythritol + Diphosphate (R05633, EC 2.7.7.60). Catalysed by 2-C-methyl-D-erythritol 4-phosphate cytidylyltransferase: ispD (SR908_03810).
(4) 4-(Cytidine 5'-diphospho)-2-C-methyl-D-erythritol => 2-Phospho-4-(cytidine 5'-diphospho)-2-C-methyl-D-erythritol. 4-(Cytidine 5'-diphospho)-2-C-methyl-D-erythritol + ATP <=> 2-Phospho-4-(cytidine 5'-diphospho)-2-C-methyl-D-erythritol + ADP (R05634, EC 2.7.1.148). Catalysed by 4-diphosphocytidyl-2-C-methyl-D-erythritol kinase: ispE (SR908_15005).
(5) 2-Phospho-4-(cytidine 5'-diphospho)-2-C-methyl-D-erythritol => 2-C-Methyl-D-erythritol 2,4-cyclodiphosphate. 2-Phospho-4-(cytidine 5'-diphospho)-2-C-methyl-D-erythritol <=> 2-C-Methyl-D-erythritol 2,4-cyclodiphosphate + CMP (R05637, EC 4.6.1.12). Catalysed by 2-C-methyl-D-erythritol 2,4-cyclodiphosphate synthase: ispF (SR908_03805).
(6) 2-C-Methyl-D-erythritol 2,4-cyclodiphosphate => 1-Hydroxy-2-methyl-2-butenyl 4-diphosphate. 2-C-Methyl-D-erythritol 2,4-cyclodiphosphate + 2 Reduced ferredoxin <=> 1-Hydroxy-2-methyl-2-butenyl 4-diphosphate + H2O + 2 Oxidized ferredoxin (R08689, EC 1.17.7.1). Catalysed by (E)-4-hydroxy-3-methylbut-2-enyl-diphosphate synthase: ispG (SR908_05260). Alternatively: 1-Hydroxy-2-methyl-2-butenyl 4-diphosphate + H2O + Oxidized flavodoxin <=> 2-C-Methyl-D-erythritol 2,4-cyclodiphosphate + Reduced flavodoxin (R10859, EC 1.17.7.3). Catalysed by (E)-4-hydroxy-3-methylbut-2-enyl-diphosphate synthase: ispG.
(7) 1-Hydroxy-2-methyl-2-butenyl 4-diphosphate => Isopentenyl diphosphate. 1-Hydroxy-2-methyl-2-butenyl 4-diphosphate + 2 Reduced ferredoxin + 2 H+ <=> Isopentenyl diphosphate + 2 Oxidized ferredoxin + H2O (R05884, EC 1.17.7.4). Catalysed by 4-hydroxy-3-methylbut-2-en-1-yl diphosphate reductase: ispH (SR908_09885).
(8) Isopentenyl diphosphate <=> Dimethylallyl diphosphate. Reaction R01123. No gene is listed for this step.

[Reaction sequence 2]
(1) Dimethylallyl diphosphate + Isopentenyl diphosphate => Geranyl diphosphate. Dimethylallyl diphosphate + Isopentenyl diphosphate <=> Diphosphate + Geranyl diphosphate (R01658, EC 2.5.1.1). Catalysed by geranylgeranyl diphosphate synthase, type II: SR908_07495.
(2) Geranyl diphosphate + Isopentenyl diphosphate => trans,trans-Farnesyl diphosphate. Geranyl diphosphate + Isopentenyl diphosphate <=> Diphosphate + trans,trans-Farnesyl diphosphate (R02003, EC 2.5.1.10). Catalysed by geranylgeranyl diphosphate synthase, type II: SR908_07495.
(3) trans,trans-Farnesyl diphosphate + Isopentenyl diphosphate => Geranylgeranyl diphosphate. trans,trans-Farnesyl diphosphate + Isopentenyl diphosphate <=> Diphosphate + Geranylgeranyl diphosphate (R02061, EC 2.5.1.29). Catalysed by geranylgeranyl diphosphate synthase, type II: SR908_07495.

[Further reactions]
* Acetyl-CoA <=> Acetoacetyl-CoA. 2 Acetyl-CoA <=> CoA + Acetoacetyl-CoA (R00238, EC 2.3.1.9). Catalysed by acetyl-CoA C-acetyltransferase: SR908_09105.
* trans-Anhydromevalonate 5-phosphate => Isopentenyl phosphate. trans-Anhydromevalonate 5-phosphate <=> Isopentenyl phosphate + CO2 (R12895, EC 4.1.1.126). Catalysed by flavin prenyltransferase: SR908_15055.
* 1-Hydroxy-2-methyl-2-butenyl 4-diphosphate => Dimethylallyl diphosphate. Dimethylallyl diphosphate + 2 Oxidized ferredoxin + H2O <=> 1-Hydroxy-2-methyl-2-butenyl 4-diphosphate + 2 Reduced ferredoxin + 2 H+ (R08210, EC 1.17.7.4). Catalysed by 4-hydroxy-3-methylbut-2-en-1-yl diphosphate reductase: ispH.
* trans,trans-Farnesyl diphosphate => di-trans,poly-cis-Undecaprenyl diphosphate. trans,trans-Farnesyl diphosphate + 8 Isopentenyl diphosphate <=> di-trans,poly-cis-Undecaprenyl diphosphate + 8 Diphosphate (R06447, EC 2.5.1.31). Catalysed by undecaprenyl diphosphate synthase: uppS (SR908_10360).
* trans,trans-Farnesyl diphosphate => all-trans-Octaprenyl diphosphate. trans,trans-Farnesyl diphosphate + 5 Isopentenyl diphosphate <=> all-trans-Octaprenyl diphosphate + 5 Diphosphate (R09248, EC 2.5.1.90). Catalysed by octaprenyl-diphosphate synthase: ispB (SR908_09830).

[Compounds on the reference map, across all species]
Pyruvate; Acetyl-CoA; D-Glyceraldehyde 3-phosphate; Isopentenyl diphosphate; Dimethylallyl diphosphate; Acetoacetyl-CoA; Geranyl diphosphate; Geranylgeranyl diphosphate; (S)-3-Hydroxy-3-methylglutaryl-CoA; (R)-Mevalonate; trans,trans-Farnesyl diphosphate; (R)-5-Phosphomevalonate; (2E,6E)-Farnesol; (R)-5-Diphosphomevalonate; all-trans-Hexaprenyl diphosphate; cis-1,4-Polyisoprene; 2-trans,6-trans-Farnesal; all-trans-Nonaprenyl diphosphate; all-trans-Octaprenyl diphosphate; all-trans-Heptaprenyl diphosphate; Protein C-terminal S-farnesyl-L-cysteine; di-trans,poly-cis-Undecaprenyl diphosphate; Protein C-terminal S-farnesyl-L-cysteine methyl ester; Phytyl diphosphate; ditrans,polycis-Polyprenyl diphosphate; Polyprenol; 2-C-Methyl-D-erythritol 4-phosphate; 4-(Cytidine 5'-diphospho)-2-C-methyl-D-erythritol; 2-Phospho-4-(cytidine 5'-diphospho)-2-C-methyl-D-erythritol; 1-Deoxy-D-xylulose 5-phosphate; 2-C-Methyl-D-erythritol 2,4-cyclodiphosphate; 1-Hydroxy-2-methyl-2-butenyl 4-diphosphate; Isoprene; 2-cis,6-trans-Farnesyl diphosphate; all-trans-Decaprenyl diphosphate; trans,octacis-Decaprenyl diphosphate; Farnesylcysteine; 2-cis,6-cis-Farnesyl diphosphate; tritrans,heptacis-Undecaprenyl diphosphate; trans,polycis-Polyprenyl diphosphate; S-Farnesyl protein; trans,trans-Farnesyl phosphate; Isopentenyl phosphate; (R)-Mevalonate 3-phosphate; (R)-Mevalonate 3,5-bisphosphate; trans-Anhydromevalonate 5-phosphate

The pathway described above: Terpenoid backbone biosynthesis - Chromohalobacter canadensis
KEGG pathway ccag00900
Class: Metabolism > Metabolism of terpenoids and polyketides

Terpenoids, also known as isoprenoids, are a large class of natural products consisting of isoprene (C5) units. There are two biosynthetic pathways, the mevalonate pathway and the non-mevalonate pathway or the MEP/DOXP pathway, for the terpenoid building blocks: isopentenyl diphosphate (IPP) and dimethylallyl diphosphate (DMAPP). The action of prenyltransferases then generates higher-order building blocks: geranyl diphosphate (GPP), farsenyl diphosphate (FPP), and geranylgeranyl diphosphate (GGPP), which are the precursors of monoterpenoids (C10), sesquiterpenoids (C15), and diterpenoids (C20), respectively. Condensation of these building blocks gives rise to the precursors of sterols (C30) and carotenoids (C40). The MEP/DOXP pathway is absent in higher animals and fungi, but in green plants the MEP/DOXP and mevalonate pathways co-exist in separate cellular compartments. The MEP/DOXP pathway, operating in the plastids, is responsible for the formation of essential oil monoterpenes and linalyl acetate, some sesquiterpenes, diterpenes, and carotenoids and phytol. The mevalonate pathway, operating in the cytosol, gives rise to triterpenes, sterols, and most sesquiterpenes.

[Related pathways]
* Glycolysis / Gluconeogenesis; Ubiquinone and other terpenoid-quinone biosynthesis; Cysteine and methionine metabolism
